L-arginine degradation via ADI pathway in Soehngenia longivitae

Class: Amino-acid degradation. Proteins placed by automatic annotation (unreviewed entries).

Sub-pathway: carbamoyl phosphate from L-arginine
Step 1 of 2: arginine deiminase (EC 3.5.3.6). Genes: arcA (E4100_01875, A0A4Z0D9D0)
  L-arginine + H2O = L-citrulline + NH4(+) [RHEA:19597]
